# Uap1
Organism: Mus musculus (translated from human by orthology)
Identifier: Q3UHZ7

Regulation collected from pathway and interaction resources:
- Ar (Androgen receptor) regulates transcription of Uap1 [HTRIdb; PMID 20610535]
- Binding partners, no direction known: Uap1 [BioGRID, HINT, HPRD, HuRI; PMID 11707391]